Pathway: Caffeine metabolism - Suncus etruscus (white-toothed pygmy shrew)
KEGG pathway setr00232
Organism: Suncus etruscus (white-toothed pygmy shrew) (Eukaryotes > Animals > Mammals > Eulipotyphla)
Derived from the reference map by orthology, which does not show that the pathway is active here.
Class: Metabolism > Biosynthesis of other secondary metabolites

## Reactions
* Caffeine => 1,7-Dimethylxanthine. Caffeine + NADPH + Oxygen + H+ <=> 1,7-Dimethylxanthine + NADP+ + Formaldehyde + H2O (R07939, EC 1.14.14.1). Catalysed by cytochrome P450 family 1 subfamily A2: 126015076.
* 1-Methylxanthine => 1-Methyluric acid. 1-Methylxanthine + H2O + Oxygen <=> 1-Methyluric acid + Hydrogen peroxide (R07942, EC 1.17.3.2). Catalysed by xanthine dehydrogenase/oxidase: XDH (126023851).
* 1,3,7-Trimethyluric acid => 3,6,8-Trimethylallantoin. 1,3,7-Trimethyluric acid + Oxygen + 2 H2O <=> 3,6,8-Trimethylallantoin + CO2 + Hydrogen peroxide (R07981, EC 1.7.3.3). Catalysed by urate oxidase: 126005944.
* 1,7-Dimethylxanthine <=> 1-Methylxanthine (R07943, EC 1.14.14.1). Catalysed by cytochrome P450 family 1 subfamily A2: 126015076.
* 1,7-Dimethylxanthine <=> 1,7-Dimethyluric acid (R07945, EC 1.14.14.1). Catalysed by cytochrome P450 family 1 subfamily A2: 126015076.
* 1,7-Dimethylxanthine => 1,7-Dimethyluric acid. 1,7-Dimethylxanthine + Oxygen + H2O <=> 1,7-Dimethyluric acid + Hydrogen peroxide (R07977, EC 1.17.3.2). Catalysed by xanthine dehydrogenase/oxidase: XDH.
* Theobromine => 3,7-Dimethyluric acid. Theobromine + H2O + Oxygen <=> 3,7-Dimethyluric acid + Hydrogen peroxide (R07978, EC 1.17.3.2). Catalysed by xanthine dehydrogenase/oxidase: XDH.
* 7-Methylxanthine => 7-Methyluric acid. 7-Methylxanthine + Oxygen + H2O <=> 7-Methyluric acid + Hydrogen peroxide (R07979, EC 1.17.3.2). Catalysed by xanthine dehydrogenase/oxidase: XDH.
